Organism: Pusillimonas minor. Proteins placed by automatic annotation (unreviewed entries).

Other members. Genes: GTU67_04165 (A0A842HPC8)

Pathway: fatty acid beta-oxidation (lipid metabolism) in Pusillimonas minor.
